TEX19
Organism: Homo sapiens
Evidence: text mining, prediction, high-throughput screens or automatic expansion of pathway diagrams; not curated as such by hand
Identifier: Q8NA77
Protein name: Testis-expressed protein 19

Text-mined or predicted regulation:
- FOS (Protein c-Fos) regulates transcription of TEX19 [PAZAR, DoRothEA confidence D; PMID 20139302]
- Transcription factors without a cited paper, each regulates transcription of TEX19: BACH1 [HOCOMOCO, PAZAR, DoRothEA confidence C]; BACH2 [HOCOMOCO, JASPAR, ReMap, DoRothEA confidence C]; CEBPA, CTCF, EGR1, HNF4A, SOX2 [PAZAR, DoRothEA confidence D]; ESR1 [ENCODE-proximal]; STAT1 [HOCOMOCO, JASPAR, PAZAR, DoRothEA confidence C]; STAT2 [ReMap, DoRothEA confidence D]

Intercellular roles and location: intracellular